A KEGG organism pathway
Organism: Mycobacterium hainanense (Prokaryotes > Bacteria > Actinomycetota > Mycobacterium)
The steps and any description are KEGG's general ones. This genome's genes are matched to them by orthology.
Only part of this genome's gene assignments is listed here.

[Genes]
mmuM (ACEL92_08780): homocysteine S-methyltransferase [K00547; EC 2.1.1.10]
metH (ACEL92_11760): 5-methyltetrahydrofolate--homocysteine methyltransferase [K00548; EC 2.1.1.13]
glyA (ACEL92_06510): glycine hydroxymethyltransferase [K00600; EC 2.1.2.1]

This pathway is Folate transport and metabolism - Mycobacterium hainanense.
KEGG pathway mhaf04981
Class: Organismal Systems > Digestive system
